Translation factors in Geomonas paludis RG22

Genome GCF_023221575.1 (Thermodesulfobacteriota); 13 of 21 orthologous groups present.

- SUI1, Translation initiation factor 1 (eIF-1/SUI1) (COG0023): M1B72_RS19655 (WP_183345149.1, 120 aa)
- TufA, Translation elongation factor EF-Tu, a GTPase (COG0050): M1B72_RS04325 (WP_248646986.1, 396 aa), M1B72_RS04395 (WP_183350961.1, 396 aa)
- Pth, Peptidyl-tRNA hydrolase (COG0193; EC 3.1.1.29): M1B72_RS14055 (WP_183350619.1, 188 aa)
  an N-acyl-L-alpha-aminoacyl-tRNA + H2O = an N-acyl-L-amino acid + a tRNA + H(+)
- PrfA, Protein chain release factor RF1 (COG0216): M1B72_RS02065 (WP_183349271.1, 357 aa), M1B72_RS11595 (WP_183349905.1, 107 aa)
- Efp, Translation elongation factor P (EF-P)/translation initiation factor 5A (eIF-5A) (COG0231): M1B72_RS11510 (WP_183349936.1, 187 aa), M1B72_RS19645 (WP_183345153.1, 187 aa)
- Tsf, Translation elongation factor EF-Ts (COG0264): M1B72_RS13995 (WP_183350596.1, 216 aa)
- InfC, Translation initiation factor IF-3 (COG0290): M1B72_RS11915 (WP_183347648.1, 172 aa)
- InfA, Translation initiation factor IF-1 (COG0361): M1B72_RS11505 (WP_012530490.1, 72 aa)
- FusA, Translation elongation factor EF-G, a GTPase (COG0480): M1B72_RS04390 (WP_183350959.1, 692 aa), M1B72_RS10090 (WP_183346304.1, 699 aa), M1B72_RS16385 (WP_246404853.1, 689 aa)
- InfB, Translation initiation factor IF-2, a GTPase (COG0532): M1B72_RS06230 (WP_183349041.1, 964 aa)
- PrfB, Protein chain release factor PrfB (COG1186): M1B72_RS02040 (WP_183349281.1, 142 aa), M1B72_RS17365 (WP_248646635.1, 371 aa)
- SelB, Selenocysteine-specific translation elongation factor SelB (COG3276): M1B72_RS22200 (WP_183344165.1, 636 aa)
- PrfC, Peptide chain release factor RF-3 (COG4108): M1B72_RS00795 (WP_183343861.1, 527 aa)
Not found in this genome: SUI2 (COG1093), GCD2 (COG1184), eRF1 (COG1503), GCD7 (COG1601), TIF6 (COG1976), EFB1 (COG2092), TEF1 (COG5256), GCD11 (COG5257)
